L-serine biosynthesis in Streptomyces himalayensis subsp. aureolus

Class: Amino-acid biosynthesis. Proteins placed by automatic annotation (unreviewed entries).

Sub-pathway: L-serine from 3-phospho-D-glycerate
Step 1 of 3: phosphoglycerate dehydrogenase (EC 1.1.1.95); 2-oxoglutarate reductase (EC 1.1.1.399). Genes: H1V43_33385 (A0A7W2HJH5)
  (2R)-3-phosphoglycerate + NAD(+) = 3-phosphooxypyruvate + NADH + H(+) [RHEA:12641]
  (R)-2-hydroxyglutarate + NAD(+) = 2-oxoglutarate + NADH + H(+) [RHEA:49612]
Step 2 of 3: phosphoserine transaminase (EC 2.6.1.52). Genes: serC (H1V43_36945, A0A7W2HKD8)
  O-phospho-L-serine + 2-oxoglutarate = 3-phosphooxypyruvate + L-glutamate [RHEA:14329]
  4-(phosphooxy)-L-threonine + 2-oxoglutarate = (R)-3-hydroxy-2-oxo-4-phosphooxybutanoate + L-glutamate [RHEA:16573]
Step 3 of 3: phosphoserine phosphatase (EC 3.1.3.3). Genes: serB (H1V43_00090, A0A7W2HDH8)
  O-phospho-L-serine + H2O = L-serine + phosphate [RHEA:21208]
  O-phospho-D-serine + H2O = D-serine + phosphate [RHEA:24873]
